L-serine biosynthesis in Lynx pardinus

Class: Amino-acid biosynthesis. Proteins placed by automatic annotation (unreviewed entries).

Sub-pathway: L-serine from 3-phospho-D-glycerate
Step 1 of 3: phosphoglycerate dehydrogenase (EC 1.1.1.95). Genes: LYPA_23C016391 (A0A485N9G7)
  (2R)-3-phosphoglycerate + NAD(+) = 3-phosphooxypyruvate + NADH + H(+) [RHEA:12641]
Step 2 of 3: phosphoserine transaminase (EC 2.6.1.52). Genes: LYPA_23C006933 (A0A485MPG9)
  O-phospho-L-serine + 2-oxoglutarate = 3-phosphooxypyruvate + L-glutamate [RHEA:14329]
Step 3 of 3: phosphoserine phosphatase (EC 3.1.3.3). Genes: LYPA_23C020839 (A0A485PEZ6)
  O-phospho-L-serine + H2O = L-serine + phosphate [RHEA:21208]
  O-phospho-D-serine + H2O = D-serine + phosphate [RHEA:24873]
Step 3 of 3: phosphoserine phosphatase (EC 3.1.3.3). Genes: LYPA_23C020839 (A0A485PI52)
  O-phospho-D-serine + H2O = D-serine + phosphate [RHEA:24873]
  O-phospho-L-serine + H2O = L-serine + phosphate [RHEA:21208]
